Multi-process regulation > phosphatidylinositol and inositol phosphate system > degradation > phosphatidylinositol 3-phosphate phosphatase (MTM)
Cucumis sativus, MapMan bin assignment (MapMan store resource 536)

Identifier: 27.6.2.5
Parent bin: Multi-process regulation > phosphatidylinositol and inositol phosphate system > degradation

Genes assigned to this bin (1):
- csav3_2g032910
